Organism: Trifolium pratense
Source: MapMan bin assignment (PLAZA 5.0)

Genes assigned to this bin (1):
- TPR.G17971

MapMan bin: Protein homeostasis > ubiquitin-proteasome system > ubiquitin-fold protein conjugation > URM conjugation > ubiquitin-fold protein (URM1)
Identifier: 19.2.2.7.1
Parent bin: Protein homeostasis > ubiquitin-proteasome system > ubiquitin-fold protein conjugation > URM conjugation
